One subsystem of Chlorella Ohadii GEM (fayazsoleymani/c_ohadii_GEM), a genome-scale metabolic model of Chlorella ohadii: 6 reactions and 7 genes.

- 2 FERROCYTOCHROME-B5 + Glucosyl-acyl-sphinganines + 2 H+ + oxygen -> 2 FERRICYTOCHROME-B5 + Glucosyl-acyl-sphingosines + 2 H2O in the endoplasmicReticulum. D-glucosyl-N-acylsphinganine 4-desaturase (EC 1.14.19.17), encoded by KAI7840390.1.
- CPD3DJ-82 + ATP -> Plant-Ceramide-Phosphate + H+ + ADP in the cytoplasm. ceramide kinase (EC 2.7.1.138), encoded by KAI7843397.1.
- L-1-phosphatidyl-inositols + CPD3DJ-82 -> Inositolphosphoryl-Ceramides + DIACYLGLYCEROL in the endoplasmicReticulum. inositolphosphorylceramide synthase, encoded by KAI7839456.1 or KAI7839976.1.
- ATP + sphinganine -> sphinganine 1-phosphate + H+ + ADP in the cytoplasm. sphinganine kinase (EC 2.7.1.91), encoded by KAI7836794.1.
- palmitoyl-CoA + H+ + L-serine -> 3-dehydrosphinganine + CO2 + coenzyme A in the endoplasmicReticulum. serine C-palmitoyltransferase;serine palmitoyltransferase (EC 2.3.1.50), encoded by KAI7838288.1.
- 3-dehydrosphinganine + H+ + NADPH -> sphinganine + NADP+ in the endoplasmicReticulum. 3-ketosphinganine reductase;3-dehydrosphinganine reductase;3-ketodihydrosphinganine (C18) reductase;3-ketodihydrosphinganine reductase;3-ketodihydrosphingosine reductase (EC 1.1.1.102), encoded by KAI7846394.1.

Subsystem: sphingolipid biosynthesis (plants)